One subsystem of EMBL GEMs Martelella mediterranea DSM 17316 MACL11, a genome-scale metabolic model of Martelella mediterranea DSM 17316 MACL11: 21 reactions and 17 genes.
The model file names no subsystems; reactions are grouped by the subsystem or pathway that their identifiers have in BiGG, VMH, KEGG or MetaCyc, so a group may be only a fragment of its pathway.

reaction | equation | compartment | EC | gene rule | PMID
Murein D,D-endopeptidase (murein5px4p) (periplasm) | H2O + Two disacharide linked murein units, pentapeptide crosslinked tetrapeptide (A2pm->D-ala) (middle of chain) => Two linked disacharide pentapeptide and tetrapeptide murein units (uncrosslinked, middle of chain) | periplasm | - | WP_018065195.1 | -
Murein D,D-endopeptidase (murein4px4px4p) (periplasm) | H2O + Three disacharide linked murein units (tetrapeptide crosslinked tetrapeptide (A2pm->D-ala) & tetrapeptide corsslinked tetrapeptide (A2pm->D-ala)) (middle of chain) => Three disacharide linked murein units (tetrapeptide crosslinked tetrapeptide (A2pm->D-ala), one uncrosslinked tetrapaptide) (middle of chain) | periplasm | - | WP_018065195.1 | -
Murein lytic transglycosylase (murein4px4p4p) (periplasm) | Three disacharide linked murein units (tetrapeptide crosslinked tetrapeptide (A2pm->D-ala), one uncrosslinked tetrapaptide) (middle of chain) => N-Acetyl-D-glucosamine(anhydrous)N-Acetylmuramyl-tetrapeptide + Two disacharide linked murein units, tetrapeptide corsslinked tetrapeptide (A2pm->D-ala) (middle of chain) | periplasm | - | WP_018064512.1 or WP_018065971.1 or WP_018066782.1 or WP_051085134.1 or WP_079921063.1 | -
N-Acetyl-D-glucosamine(anhydrous)N-Acetylmuramyl-tetrapeptide amidase (periplasm) | N-Acetyl-D-glucosamine(anhydrous)N-Acetylmuramyl-tetrapeptide + H2O => L-alanine-D-glutamate-meso-2,6-diaminoheptanedioate-D-alanine + N-Acetyl-D-glucosamine(anhydrous)N-Acetylmuramic acid | periplasm | - | WP_018063626.1 | -
GlcNAc-anhMurNAc transport in via proton symport (periplasm) | N-Acetyl-D-glucosamine(anhydrous)N-Acetylmuramic acid [periplasm] + H+ [periplasm] => N-Acetyl-D-glucosamine(anhydrous)N-Acetylmuramic acid [cytosol] + H+ [cytosol] | several | - | - | -
N-Acetyl-D-glucosamine(anhydrous)N-Acetylmuramyl beta -1,4-N-acetylglucosaminidase | N-Acetyl-D-glucosamine(anhydrous)N-Acetylmuramic acid + H2O => N-Acetyl-D-glucosamine + 1,6-anhydrous-N-Acetylmuramate | cytosol | - | WP_033409423.1 | -
N-acetylglucosamine kinase | N-Acetyl-D-glucosamine + ATP => N-Acetyl-D-glucosamine 6-phosphate + ADP + H+ | cytosol | 2.7.1.59 | WP_018064863.1 | -
1,6-anhydrous-N-Acetylmuramate kinase | 1,6-anhydrous-N-Acetylmuramate + ATP + H2O => N-acetylmuramate 6-phosphate + ADP + H+ | cytosol | - | WP_018064186.1 | -
Murein D,D-endopeptidase (murein4px4p) (periplasm) | H2O + Two disacharide linked murein units, tetrapeptide corsslinked tetrapeptide (A2pm->D-ala) (middle of chain) => Two linked disacharide tetrapeptide murein units (uncrosslinked, middle of chain) | periplasm | - | WP_018065195.1 | -
Murein lytic transglycosylase (murein4p4p) (periplasm) | Two linked disacharide tetrapeptide murein units (uncrosslinked, middle of chain) => 2 N-Acetyl-D-glucosamine(anhydrous)N-Acetylmuramyl-tetrapeptide | periplasm | - | WP_018064512.1 or WP_018065971.1 or WP_018066782.1 or WP_051085134.1 or WP_079921063.1 | -
Murein L,D-endopeptidase (murein5px3p) (periplasm) | H2O + Two disacharide linked murein units, pentapeptide corsslinked tripeptide (A2pm->A2pm) (middle of chain) => Two linked disacharide pentapeptide and tripeptide murein units (uncrosslinked, middle of chain) | periplasm | - | WP_018062630.1 or WP_018063699.1 or WP_018066505.1 or WP_018067481.1 or WP_079920737.1 | -
Murein lytic transglycosylase (murein4p3p) (periplasm) | Two linked disacharide tetrapeptide and tripeptide murein units (uncrosslinked, middle of chain) => N-Acetyl-D-glucosamine(anhydrous)N-Acetylmuramyl-tripeptide + N-Acetyl-D-glucosamine(anhydrous)N-Acetylmuramyl-tetrapeptide | periplasm | - | WP_018064512.1 or WP_018065971.1 or WP_018066782.1 or WP_051085134.1 or WP_079921063.1 | -
N-Acetyl-D-glucosamine(anhydrous)N-Acetylmuramyl-tripeptide amidase (periplasm) | N-Acetyl-D-glucosamine(anhydrous)N-Acetylmuramyl-tripeptide + H2O => L-alanine-D-glutamate-meso-2,6-diaminoheptanedioate + N-Acetyl-D-glucosamine(anhydrous)N-Acetylmuramic acid | periplasm | - | WP_018063626.1 | -
GlcNAc-anhMurNAc tripeptide transport in via proton symport (periplasm) | N-Acetyl-D-glucosamine(anhydrous)N-Acetylmuramyl-tripeptide [periplasm] + H+ [periplasm] => N-Acetyl-D-glucosamine(anhydrous)N-Acetylmuramyl-tripeptide [cytosol] + H+ [cytosol] | several | - | - | -
N-Acetyl-D-glucosamine(anhydrous)N-Acetylmuramyl-tripeptide beta -1,4-N-acetylglucosaminidase | N-Acetyl-D-glucosamine(anhydrous)N-Acetylmuramyl-tripeptide + H2O => N-Acetyl-D-glucosamine + 1,6-anhydrous-N-Acetylmuramyl-tripeptide | cytosol | - | WP_033409423.1 | -
Anhydrous-N-Acetylmuramyl-tripeptide amidase | 1,6-anhydrous-N-Acetylmuramyl-tripeptide + H2O => L-alanine-D-glutamate-meso-2,6-diaminoheptanedioate + 1,6-anhydrous-N-Acetylmuramate | cytosol | - | WP_018065570.1 | -
L-alanyl-gamma-D-glutamyl-meso-diaminopimelate hydrolase | L-alanine-D-glutamate-meso-2,6-diaminoheptanedioate + H2O => Meso-2,6-Diaminoheptanedioate + L-alanine-D-glutamate | cytosol | - | - | -
L-alanyl-gamma-glutamate epimerase | L-alanine-D-glutamate <=> L-alanine-L-glutamate | cytosol | 5.1.1.20 | WP_018063488.1 | -
L-alanyl-gamma-L-glutamate peptidase | L-alanine-L-glutamate + H2O => L-Alanine + L-Glutamate | cytosol | 3.4.13.18 | - | -
UDP-N-acetylmuramate:L-alanyl-gamma-D-glutamyl-meso-diaminopimelate ligase | L-alanine-D-glutamate-meso-2,6-diaminoheptanedioate + ATP + UDP-N-acetylmuramate => ADP + H+ + Phosphate + UDP-N-acetylmuramoyl-L-alanyl-D-gamma-glutamyl-meso-2,6-diaminopimelate | cytosol | - | - | -
Murein lytic transglycosylase (murein3p3p) (periplasm) | Two linked disacharide tripeptide murein units (uncrosslinked, middle of chain) => 2 N-Acetyl-D-glucosamine(anhydrous)N-Acetylmuramyl-tripeptide | periplasm | - | WP_018064512.1 or WP_018065971.1 or WP_018066782.1 or WP_051085134.1 or WP_079921063.1 | -

Subsystem: Murein Recycling